Cell Envelope Biosynthesis in Streptomyces atroolivaceus NRRL ISP 5137
Subsystem of EMBL GEMs Streptomyces atroolivaceus NRRL ISP 5137, a genome-scale metabolic model of Streptomyces atroolivaceus NRRL ISP 5137. It holds 101 reactions and 47 genes.
The model file names no subsystems; reactions are grouped by the subsystem or pathway that their identifiers have in BiGG, VMH, KEGG or MetaCyc, so a group may be only a fragment of its pathway.

reaction | equation | compartment | EC | gene rule | PMID
3OAR40: 3-oxoacyl-[acyl-carrier-protein] reductase (n-C4:0) | Acetoacetyl-ACP + H+ + NADPH ⇌ (3R)-3-Hydroxyacyl-[acyl-carrier protein] + NADP+ | cytosol | 1.1.1.100 | ACWM3M_RS18055 [WP_033296653_1] or ACWM3M_RS17095 [WP_033296815_1] or fabG [WP_033301180_1] or ACWM3M_RS19720 [WP_033301588_1] or ACWM3M_RS02035 [WP_033302449_1] | -
3HAD40: 3-hydroxyacyl-[acyl-carrier-protein] dehydratase (n-C4:0) | (3R)-3-Hydroxyacyl-[acyl-carrier protein] → But-2-enoyl-[acyl-carrier protein] + H2O | cytosol | 4.2.1.58 | - | -
EAR40x: Enoyl-[acyl-carrier-protein] reductase (NADH) (n-C4:0) | But-2-enoyl-[acyl-carrier protein] + H+ + NADH → Butyryl-ACP (n-C4:0ACP) + NAD+ | cytosol | 2.3.1.- | - | -
3OAS60: 3-oxoacyl-[acyl-carrier-protein] synthase (n-C6:0) | Butyryl-ACP (n-C4:0ACP) + H+ + Malonyl-[acyl-carrier protein] → 3-Oxohexanoyl-[acyl-carrier protein] + Acyl carrier protein + CO2 | cytosol | 2.3.1.86 | fabF [WP_033299647_1] or ACWM3M_RS08535 [WP_033305235_1] | -
3OAR60: 3-oxoacyl-[acyl-carrier-protein] reductase (n-C6:0) | 3-Oxohexanoyl-[acyl-carrier protein] + H+ + NADPH ⇌ (R)-3-Hydroxyhexanoyl-[acyl-carrier protein] + NADP+ | cytosol | 2.3.1.86 | ACWM3M_RS18055 [WP_033296653_1] or ACWM3M_RS17095 [WP_033296815_1] or fabG [WP_033301180_1] or ACWM3M_RS19720 [WP_033301588_1] or ACWM3M_RS02035 [WP_033302449_1] | -
3HAD60: 3-hydroxyacyl-[acyl-carrier-protein] dehydratase (n-C6:0) | (R)-3-Hydroxyhexanoyl-[acyl-carrier protein] → H2O + Trans-Hex-2-enoyl-[acyl-carrier protein] | cytosol | 4.2.1.59 | - | -
EAR60x: Enoyl-[acyl-carrier-protein] reductase (NADH) (n-C6:0) | H+ + NADH + Trans-Hex-2-enoyl-[acyl-carrier protein] → Hexanoyl-ACP (n-C6:0ACP) + NAD+ | cytosol | 2.3.1.- | - | -
3OAS80: 3-oxoacyl-[acyl-carrier-protein] synthase (n-C8:0) | H+ + Hexanoyl-ACP (n-C6:0ACP) + Malonyl-[acyl-carrier protein] → 3-Oxooctanoyl-[acyl-carrier protein] + Acyl carrier protein + CO2 | cytosol | 2.3.1.86 | fabF [WP_033299647_1] or ACWM3M_RS08535 [WP_033305235_1] | -
3OAR80: 3-oxoacyl-[acyl-carrier-protein] reductase (n-C8:0) | 3-Oxooctanoyl-[acyl-carrier protein] + H+ + NADPH ⇌ (R)-3-Hydroxyoctanoyl-[acyl-carrier protein] + NADP+ | cytosol | 2.3.1.86 | ACWM3M_RS18055 [WP_033296653_1] or ACWM3M_RS17095 [WP_033296815_1] or fabG [WP_033301180_1] or ACWM3M_RS19720 [WP_033301588_1] or ACWM3M_RS02035 [WP_033302449_1] | -
AACPS1: Acyl-[acyl-carrier-protein] synthetase (n-C14:0) | Acyl carrier protein + ATP + Tetradecanoate (n-C14:0) → AMP + Myristoyl-ACP (n-C14:0ACP) + Diphosphate | cytosol | 6.2.1.20 | ACWM3M_RS02495 [WP_033302872_1] or ACWM3M_RS05105 [WP_033303770_1] | -
3OAS160: 3-oxoacyl-[acyl-carrier-protein] synthase (n-C16:0) | H+ + Malonyl-[acyl-carrier protein] + Myristoyl-ACP (n-C14:0ACP) → 3-Oxohexadecanoyl-[acyl-carrier protein] + Acyl carrier protein + CO2 | cytosol | 2.3.1.86 | fabF [WP_033299647_1] or ACWM3M_RS08535 [WP_033305235_1] | -
3OAR160: 3-oxoacyl-[acyl-carrier-protein] reductase (n-C16:0) | 3-Oxohexadecanoyl-[acyl-carrier protein] + H+ + NADPH ⇌ R-3-hydroxypalmitoyl-[acyl-carrier protein] + NADP+ | cytosol | 2.3.1.86 | ACWM3M_RS18055 [WP_033296653_1] or ACWM3M_RS17095 [WP_033296815_1] or fabG [WP_033301180_1] or ACWM3M_RS19720 [WP_033301588_1] or ACWM3M_RS02035 [WP_033302449_1] | -
3HAD160: 3-hydroxyacyl-[acyl-carrier-protein] dehydratase (n-C16:0) | R-3-hydroxypalmitoyl-[acyl-carrier protein] → H2O + Trans-Hexadec-2-enoyl-[acyl-carrier protein] | cytosol | 4.2.1.59 | - | -
EAR160x: Enoyl-[acyl-carrier-protein] reductase (NADH) (n-C16:0) | H+ + NADH + Trans-Hexadec-2-enoyl-[acyl-carrier protein] → NAD+ + Palmitoyl-ACP (n-C16:0ACP) | cytosol | 1.3.1.9 | - | -
3OAS180: 3-oxoacyl-[acyl-carrier-protein] synthase (n-C18:0) | H+ + Malonyl-[acyl-carrier protein] + Palmitoyl-ACP (n-C16:0ACP) → 3-Oxooctadecanoyl-[acyl-carrier protein] + Acyl carrier protein + CO2 | cytosol | 2.3.1.41 | fabF [WP_033299647_1] or ACWM3M_RS08535 [WP_033305235_1] | -
3OAR180: 3-oxoacyl-[acyl-carrier-protein] reductase (n-C18:0) | 3-Oxooctadecanoyl-[acyl-carrier protein] + H+ + NADPH ⇌ (R)-3-Hydroxyoctadecanoyl-[acyl-carrier protein] + NADP+ | cytosol | 1.1.1.100 | ACWM3M_RS18055 [WP_033296653_1] or ACWM3M_RS17095 [WP_033296815_1] or fabG [WP_033301180_1] or ACWM3M_RS19720 [WP_033301588_1] or ACWM3M_RS02035 [WP_033302449_1] | -
3HAD180: 3-hydroxyacyl-[acyl-carrier-protein] dehydratase (n-C18:0) | (R)-3-Hydroxyoctadecanoyl-[acyl-carrier protein] → H2O + Trans-octadec-2-enoyl-[acyl-carrier protein] | cytosol | 4.2.1.61 | - | -
EAR180x: Enoyl-[acyl-carrier-protein] reductase (NADH) (n-C18:0) | H+ + NADH + Trans-octadec-2-enoyl-[acyl-carrier protein] → NAD+ + Octadecanoyl-ACP (n-C18:0ACP) | cytosol | 1.3.1.9 | - | -
AACPS2: Acyl-[acyl-carrier-protein] synthetase  (n-C14:1) | Acyl carrier protein + ATP + Tetradecenoate (n-C14:1) → AMP + Diphosphate + Cis-tetradec-7-enoyl-[acyl-carrier protein] (n-C14:1) | cytosol | 6.2.1.20 | ACWM3M_RS02495 [WP_033302872_1] or ACWM3M_RS05105 [WP_033303770_1] | -
3OAS161: 3-oxoacyl-[acyl-carrier-protein] synthase (n-C16:1) | H+ + Malonyl-[acyl-carrier protein] + Cis-tetradec-7-enoyl-[acyl-carrier protein] (n-C14:1) → 3-oxo-cis-palm-9-eoyl-[acyl-carrier protein] + Acyl carrier protein + CO2 | cytosol | 2.3.1.41 | fabF [WP_033299647_1] or ACWM3M_RS08535 [WP_033305235_1] | -
3OAR161: 3-oxoacyl-[acyl-carrier-protein] reductase (n-C16:1) | 3-oxo-cis-palm-9-eoyl-[acyl-carrier protein] + H+ + NADPH → (R)-3-hydroxy-cis-palm-9-eoyl-[acyl-carrier protein] + NADP+ | cytosol | 1.1.1.100 | ACWM3M_RS18055 [WP_033296653_1] or ACWM3M_RS17095 [WP_033296815_1] or fabG [WP_033301180_1] or ACWM3M_RS19720 [WP_033301588_1] or ACWM3M_RS02035 [WP_033302449_1] | -
3HAD161: 3-hydroxyacyl-[acyl-carrier-protein] dehydratase (n-C16:1) | (R)-3-hydroxy-cis-palm-9-eoyl-[acyl-carrier protein] → H2O + Trans-3-cis-9-palmitoleoyl-[acyl-carrier protein] | cytosol | 4.2.1.61 | - | -
EAR161y: Enoyl-[acyl-carrier-protein] reductase (NADPH) (n-C16:1) | H+ + NADPH + Trans-3-cis-9-palmitoleoyl-[acyl-carrier protein] → Cis-hexadec-9-enoyl-[acyl-carrier protein] (n-C16:1) + NADP+ | cytosol | 1.3.1.10 | - | -
3OAS181: 3-oxoacyl-[acyl-carrier-protein] synthase (n-C18:1) | H+ + Cis-hexadec-9-enoyl-[acyl-carrier protein] (n-C16:1) + Malonyl-[acyl-carrier protein] → 3-oxo-cis-vacc-11-enoyl-[acyl-carrier protein] + Acyl carrier protein + CO2 | cytosol | 2.3.1.179 | fabF [WP_033299647_1] or ACWM3M_RS08535 [WP_033305235_1] | -
3OAR181: 3-oxoacyl-[acyl-carrier-protein] reductase (n-C18:1) | 3-oxo-cis-vacc-11-enoyl-[acyl-carrier protein] + H+ + NADPH → (R)-3-hydroxy-cis-vacc-11-enoyl-[acyl-carrier protein] + NADP+ | cytosol | 1.1.1.100 | ACWM3M_RS18055 [WP_033296653_1] or ACWM3M_RS17095 [WP_033296815_1] or fabG [WP_033301180_1] or ACWM3M_RS19720 [WP_033301588_1] or ACWM3M_RS02035 [WP_033302449_1] | -
3HAD181: 3-hydroxyacyl-[acyl-carrier-protein] dehydratase (n-C18:1) | (R)-3-hydroxy-cis-vacc-11-enoyl-[acyl-carrier protein] → H2O + Trans-3-cis-11-vacceoyl-[acyl-carrier protein] | cytosol | 4.2.1.61 | - | -
EAR181x: Enoyl-[acyl-carrier-protein] reductase (NADH) (n-C18:1) | H+ + NADH + Trans-3-cis-11-vacceoyl-[acyl-carrier protein] → NAD+ + Cis-octadec-11-enoyl-[acyl-carrier protein] (n-C18:1) | cytosol | 1.3.1.9 | - | -
AACPS3: Acyl-[acyl-carrier-protein] synthetase  (n-C16:0) | Acyl carrier protein + ATP + Hexadecanoate (n-C16:0) → AMP + Palmitoyl-ACP (n-C16:0ACP) + Diphosphate | cytosol | 6.2.1.20 | ACWM3M_RS02495 [WP_033302872_1] or ACWM3M_RS05105 [WP_033303770_1] | -
AACPS4: Acyl-[acyl-carrier-protein] synthetase  (n-C16:1) | Acyl carrier protein + ATP + Hexadecenoate (n-C16:1) → AMP + Cis-hexadec-9-enoyl-[acyl-carrier protein] (n-C16:1) + Diphosphate | cytosol | - | ACWM3M_RS02495 [WP_033302872_1] or ACWM3M_RS05105 [WP_033303770_1] | -
AACPS5: Acyl-[acyl-carrier-protein] synthetase  (n-C18:1) | Acyl carrier protein + ATP + Octadecenoate (n-C18:1) → AMP + Cis-octadec-11-enoyl-[acyl-carrier protein] (n-C18:1) + Diphosphate | cytosol | - | ACWM3M_RS02495 [WP_033302872_1] or ACWM3M_RS05105 [WP_033303770_1] | -
AACPS6: Acyl-[acyl-carrier-protein] synthetase  (n-C18:0) | Acyl carrier protein + ATP + Octadecanoate (n-C18:0) → AMP + Octadecanoyl-ACP (n-C18:0ACP) + Diphosphate | cytosol | 6.2.1.20 | ACWM3M_RS02495 [WP_033302872_1] or ACWM3M_RS05105 [WP_033303770_1] | -
AACPS7: Acyl-[acyl-carrier-protein] synthetase  (n-C12:0) | Acyl carrier protein + ATP + Dodecanoate (n-C12:0) → AMP + Dodecanoyl-ACP (n-C12:0ACP) + Diphosphate | cytosol | 6.2.1. | ACWM3M_RS02495 [WP_033302872_1] or ACWM3M_RS05105 [WP_033303770_1] | -
3OAS140: 3-oxoacyl-[acyl-carrier-protein] synthase (n-C14:0) | Dodecanoyl-ACP (n-C12:0ACP) + H+ + Malonyl-[acyl-carrier protein] → 3-Oxotetradecanoyl-[acyl-carrier protein] + Acyl carrier protein + CO2 | cytosol | 2.3.1.86 | fabF [WP_033299647_1] or ACWM3M_RS08535 [WP_033305235_1] | -
3OAR140: 3-oxoacyl-[acyl-carrier-protein] reductase (n-C14:0) | 3-Oxotetradecanoyl-[acyl-carrier protein] + H+ + NADPH ⇌ (R)-3-Hydroxytetradecanoyl-[acyl-carrier protein] + NADP+ | cytosol | 2.3.1.86 | ACWM3M_RS18055 [WP_033296653_1] or ACWM3M_RS17095 [WP_033296815_1] or fabG [WP_033301180_1] or ACWM3M_RS19720 [WP_033301588_1] or ACWM3M_RS02035 [WP_033302449_1] | -
AACPS8: Acyl-[acyl-carrier-protein] synthetase  (n-C10:0) | Acyl carrier protein + ATP + Decanoate (n-C10:0) → AMP + Decanoyl-ACP (n-C10:0ACP) + Diphosphate | cytosol | 6.2.1.20 | ACWM3M_RS02495 [WP_033302872_1] or ACWM3M_RS05105 [WP_033303770_1] | -
3OAS120: 3-oxoacyl-[acyl-carrier-protein] synthase (n-C12:0) | Decanoyl-ACP (n-C10:0ACP) + H+ + Malonyl-[acyl-carrier protein] → 3-Oxododecanoyl-[acyl-carrier protein] + Acyl carrier protein + CO2 | cytosol | 2.3.1.86 | fabF [WP_033299647_1] or ACWM3M_RS08535 [WP_033305235_1] | -
3OAR120: 3-oxoacyl-[acyl-carrier-protein] reductase (n-C12:0) | 3-Oxododecanoyl-[acyl-carrier protein] + H+ + NADPH ⇌ (R)-3-Hydroxydodecanoyl-[acyl-carrier protein] + NADP+ | cytosol | 2.3.1.86 | ACWM3M_RS18055 [WP_033296653_1] or ACWM3M_RS17095 [WP_033296815_1] or fabG [WP_033301180_1] or ACWM3M_RS19720 [WP_033301588_1] or ACWM3M_RS02035 [WP_033302449_1] | -
AACPS9: Acyl-[acyl-carrier-protein] synthetase  (n-C8:0) | Acyl carrier protein + ATP + Octanoate (n-C8:0) → AMP + Octanoyl-ACP (n-C8:0ACP) + Diphosphate | cytosol | 6.2.1. | ACWM3M_RS02495 [WP_033302872_1] or ACWM3M_RS05105 [WP_033303770_1] | -
3OAS100: 3-oxoacyl-[acyl-carrier-protein] synthase (n-C10:0) | H+ + Malonyl-[acyl-carrier protein] + Octanoyl-ACP (n-C8:0ACP) → 3-Oxodecanoyl-[acyl-carrier protein] + Acyl carrier protein + CO2 | cytosol | 2.3.1.86 | fabF [WP_033299647_1] or ACWM3M_RS08535 [WP_033305235_1] | -
3OAR100: 3-oxoacyl-[acyl-carrier-protein] reductase (n-C10:0) | 3-Oxodecanoyl-[acyl-carrier protein] + H+ + NADPH ⇌ (R)-3-Hydroxydecanoyl-[acyl-carrier protein] + NADP+ | cytosol | 2.3.1.86 | ACWM3M_RS18055 [WP_033296653_1] or ACWM3M_RS17095 [WP_033296815_1] or fabG [WP_033301180_1] or ACWM3M_RS19720 [WP_033301588_1] or ACWM3M_RS02035 [WP_033302449_1] | -
3HAD100: 3-hydroxyacyl-[acyl-carrier-protein] dehydratase (n-C10:0) | (R)-3-Hydroxydecanoyl-[acyl-carrier protein] → H2O + Trans-Dec-2-enoyl-[acyl-carrier protein] | cytosol | 4.2.1.59 | - | -
T2DECAI: Trans-2-decenoyl-ACP isomerase | Trans-Dec-2-enoyl-[acyl-carrier protein] ⇌ Cis-dec-3-enoyl-[acyl-carrier protein] (n-C10:1) | cytosol | - | - | -
3OAS121: 3-oxoacyl-[acyl-carrier-protein] synthase (n-C12:1) | Cis-dec-3-enoyl-[acyl-carrier protein] (n-C10:1) + H+ + Malonyl-[acyl-carrier protein] → 3-oxo-cis-dodec-5-enoyl-[acyl-carrier protein] + Acyl carrier protein + CO2 | cytosol | 2.3.1.41 | fabF [WP_033299647_1] or ACWM3M_RS08535 [WP_033305235_1] | -
3OAR121: 3-oxoacyl-[acyl-carrier-protein] reductase (n-C12:1) | 3-oxo-cis-dodec-5-enoyl-[acyl-carrier protein] + H+ + NADPH → (R)-3-hydroxy-cis-dodec-5-enoyl-[acyl-carrier protein] + NADP+ | cytosol | 1.1.1.100 | ACWM3M_RS18055 [WP_033296653_1] or ACWM3M_RS17095 [WP_033296815_1] or fabG [WP_033301180_1] or ACWM3M_RS19720 [WP_033301588_1] or ACWM3M_RS02035 [WP_033302449_1] | -
3HAD121: 3-hydroxyacyl-[acyl-carrier-protein] dehydratase (n-C12:1) | (R)-3-hydroxy-cis-dodec-5-enoyl-[acyl-carrier protein] → H2O + Trans-3-cis-5-dodecenoyl-[acyl-carrier protein] | cytosol | 4.2.1.61 | - | -
EAR121y: Enoyl-[acyl-carrier-protein] reductase (NADPH) (n-C12:1) | H+ + NADPH + Trans-3-cis-5-dodecenoyl-[acyl-carrier protein] → Cis-dodec-5-enoyl-[acyl-carrier protein] (n-C12:1) + NADP+ | cytosol | 1.3.1.10 | - | -
3OAS141: 3-oxoacyl-[acyl-carrier-protein] synthase (n-C14:1) | Cis-dodec-5-enoyl-[acyl-carrier protein] (n-C12:1) + H+ + Malonyl-[acyl-carrier protein] → 3-oxo-cis-myristol-7-eoyl-[acyl-carrier protein] + Acyl carrier protein + CO2 | cytosol | 2.3.1.41 | fabF [WP_033299647_1] or ACWM3M_RS08535 [WP_033305235_1] | -
3OAR141: 3-oxoacyl-[acyl-carrier-protein] reductase (n-C14:1) | 3-oxo-cis-myristol-7-eoyl-[acyl-carrier protein] + H+ + NADPH → (R)-3-hydroxy-cis-myristol-7-eoyl-[acyl-carrier protein] + NADP+ | cytosol | 1.1.1.100 | ACWM3M_RS18055 [WP_033296653_1] or ACWM3M_RS17095 [WP_033296815_1] or fabG [WP_033301180_1] or ACWM3M_RS19720 [WP_033301588_1] or ACWM3M_RS02035 [WP_033302449_1] | -
3HAD141: 3-hydroxyacyl-[acyl-carrier-protein] dehydratase (n-C14:1) | (R)-3-hydroxy-cis-myristol-7-eoyl-[acyl-carrier protein] → H2O + Trans-3-cis-7-myristoleoyl-[acyl-carrier protein] | cytosol | 4.2.1.61 | - | -
EAR141x: Enoyl-[acyl-carrier-protein] reductase (NADH) (n-C14:1) | H+ + NADH + Trans-3-cis-7-myristoleoyl-[acyl-carrier protein] → NAD+ + Cis-tetradec-7-enoyl-[acyl-carrier protein] (n-C14:1) | cytosol | 1.3.1.9 | - | -
ALAALAr: D-alanine-D-alanine ligase (reversible) | 2 D-Alanine + ATP ⇌ ADP + D-Alanyl-D-alanine + H+ + Phosphate | cytosol | 6.3.2.4 | ACWM3M_RS09770 [WP_033304011_1] | -
UGMDDS: UDP-N-acetylmuramoyl-L-alanyl-D-glutamyl-meso-2,6-diaminopimeloyl-D-alanyl-D-alanine synthetase | D-Alanyl-D-alanine + ATP + UDP-N-acetylmuramoyl-L-alanyl-D-gamma-glutamyl-meso-2,6-diaminopimelate → ADP + H+ + Phosphate + UDP-N-acetylmuramoyl-L-alanyl-D-glutamyl-meso-2,6-diaminopimeloyl-D-alanyl-D-alanine | cytosol | 6.3.2.10 | ACWM3M_RS25745 [WP_033303304_1] | -
PAPPT3: Phospho-N-acetylmuramoyl-pentapeptide-transferase (meso-2,6-diaminopimelate) | Undecaprenyl phosphate + UDP-N-acetylmuramoyl-L-alanyl-D-glutamyl-meso-2,6-diaminopimeloyl-D-alanyl-D-alanine → Undecaprenyl-diphospho-N-acetylmuramoyl-L-alanyl-D-glutamyl-meso-2,6-diaminopimeloyl-D-alanyl-D-alanine + UMP | cytosol | 2.7.8.13 | mraY [WP_033303302_1] | -
UAGPT3: UDP-N-acetylglucosamine-N-acetylmuramyl-(pentapeptide)pyrophosphoryl-undecaprenol N-acetylglucosamine transferase | UDP-N-acetyl-D-glucosamine + Undecaprenyl-diphospho-N-acetylmuramoyl-L-alanyl-D-glutamyl-meso-2,6-diaminopimeloyl-D-alanyl-D-alanine → H+ + Undecaprenyl-diphospho-N-acetylmuramoyl-(N-acetylglucosamine)-L-ala-D-glu-meso-2,6-diaminopimeloyl-D-ala-D-ala + UDP | cytosol | 2.4.1.227 | murG [WP_033303298_1] | -
UAAGMDt: PBP substrate translocator | Undecaprenyl-diphospho-N-acetylmuramoyl-(N-acetylglucosamine)-L-ala-D-glu-meso-2,6-diaminopimeloyl-D-ala-D-ala [cytosol] ⇌ Undecaprenyl-diphospho-N-acetylmuramoyl-(N-acetylglucosamine)-L-ala-D-glu-meso-2,6-diaminopimeloyl-D-ala-D-ala [extracellular space] | several | - | ACWM3M_RS29700 [WP_033301238_1] | -
MPTG2ex: Murein polymerizing transglycosylase 2 (three linked units) | Two linked disacharide pentapeptide murein units (uncrosslinked, middle of chain) + Undecaprenyl-diphospho-N-acetylmuramoyl-(N-acetylglucosamine)-L-ala-D-glu-meso-2,6-diaminopimeloyl-D-ala-D-ala → H+ + Three linked disacharide pentapeptide murein units (uncrosslinked, middle of chain) + Undecaprenyl diphosphate | extracellular space | - | ACWM3M_RS18555 [WP_033296570_1] | -
MCTP2Aex: Murein crosslinking transpeptidase 1A:(A2pm->D-ala) (periplasm) | Three linked disacharide pentapeptide murein units (uncrosslinked, middle of chain) → 2 D-Alanine + Three disacharide linked murein units (pentapeptide crosslinked tetrapeptide (A2pm->D-ala) tetrapeptide corsslinked tetrapeptide (A2pm->D-ala)) (middle of chain) | extracellular space | - | ACWM3M_RS18555 [WP_033296570_1] | -
MDDCP2ex: Murein D,D-carboxypeptidase (murein5px4px4p) (periplasm) | H2O + Three disacharide linked murein units (pentapeptide crosslinked tetrapeptide (A2pm->D-ala) tetrapeptide corsslinked tetrapeptide (A2pm->D-ala)) (middle of chain) → D-Alanine + Three disacharide linked murein units (tetrapeptide crosslinked tetrapeptide (A2pm->D-ala) & tetrapeptide corsslinked tetrapeptide (A2pm->D-ala)) (middle of chain) | extracellular space | 3.4.16.4 | ACWM3M_RS17745 [WP_033296708_1] | -
MPTGex: Murein polymerizing transglycosylase | 2 Undecaprenyl-diphospho-N-acetylmuramoyl-(N-acetylglucosamine)-L-ala-D-glu-meso-2,6-diaminopimeloyl-D-ala-D-ala → 2 H+ + Two linked disacharide pentapeptide murein units (uncrosslinked, middle of chain) + 2 Undecaprenyl diphosphate | extracellular space | - | ACWM3M_RS18555 [WP_033296570_1] | -
MCTP1Aex: Murein crosslinking transpeptidase 1A:(A2pm->D-ala) (periplasm) | Two linked disacharide pentapeptide murein units (uncrosslinked, middle of chain) → D-Alanine + Two disacharide linked murein units, pentapeptide crosslinked tetrapeptide (A2pm->D-ala) (middle of chain) | extracellular space | - | ACWM3M_RS18555 [WP_033296570_1] | -
MDDCP1ex: Murein D,D-carboxypeptidase (murein5px4p) (periplasm) | H2O + Two disacharide linked murein units, pentapeptide crosslinked tetrapeptide (A2pm->D-ala) (middle of chain) → D-Alanine + Two disacharide linked murein units, tetrapeptide corsslinked tetrapeptide (A2pm->D-ala) (middle of chain) | extracellular space | 3.4.16.4 | ACWM3M_RS17745 [WP_033296708_1] | -
MCTP1Bex: Murein crosslinking transpeptidase 1B:(A2pm->A2pm) (periplasm) | Two linked disacharide pentapeptide murein units (uncrosslinked, middle of chain) → D-Alanyl-D-alanine + Two disacharide linked murein units, pentapeptide corsslinked tripeptide (A2pm->A2pm) (middle of chain) | extracellular space | - | ACWM3M_RS18555 [WP_033296570_1] | -
MDDCP3ex: Murein D,D-carboxypeptidase (murein5p5p) (periplasm) | H2O + Two linked disacharide pentapeptide murein units (uncrosslinked, middle of chain) → D-Alanine + Two linked disacharide pentapeptide and tetrapeptide murein units (uncrosslinked, middle of chain) | extracellular space | 3.4.16.4 | ACWM3M_RS17745 [WP_033296708_1] | -
MDDCP4ex: Murein D,D-carboxypeptidase (murein5p4p) (periplasm) | H2O + Two linked disacharide pentapeptide and tetrapeptide murein units (uncrosslinked, middle of chain) → D-Alanine + Two linked disacharide tetrapeptide murein units (uncrosslinked, middle of chain) | extracellular space | 3.4.16.4 | ACWM3M_RS17745 [WP_033296708_1] | -
FACOAL100t2pp: Fatty-acid-CoA ligase (decanoate transport via vectoral Co-A coupling) | ATP [cytosol] + CoA [cytosol] + Decanoate (n-C10:0) [periplasm] + H+ [periplasm] → AMP [cytosol] + Decanoyl-CoA (n-C10:0CoA) [cytosol] + H+ [cytosol] + Diphosphate [cytosol] | several | - | ACWM3M_RS23985 [WP_033299605_1] or ACWM3M_RS06165 [WP_033300324_1] or ACWM3M_RS05845 [WP_033300403_1] or ACWM3M_RS28015 [WP_033304632_1] or ACWM3M_RS33125 [WP_033304887_1] or ACWM3M_RS26835 [WP_033305750_1] | -
FACOAE100: Fatty-acid-CoA thioesterase (decanoate) | Decanoyl-CoA (n-C10:0CoA) + H2O → CoA + Decanoate (n-C10:0) + H+ | cytosol | 3.1.2.2 | ACWM3M_RS22315 [WP_033299166_1] | -
FACOAL120t2pp: Fatty-acid-CoA ligase (dodecanoate transport via vectoral Co-A coupling) | ATP [cytosol] + CoA [cytosol] + Dodecanoate (n-C12:0) [periplasm] + H+ [periplasm] → AMP [cytosol] + Dodecanoyl-CoA (n-C12:0CoA) [cytosol] + H+ [cytosol] + Diphosphate [cytosol] | several | - | ACWM3M_RS23985 [WP_033299605_1] or ACWM3M_RS06165 [WP_033300324_1] or ACWM3M_RS05845 [WP_033300403_1] or ACWM3M_RS28015 [WP_033304632_1] or ACWM3M_RS33125 [WP_033304887_1] or ACWM3M_RS26835 [WP_033305750_1] | -
FACOAE120: Fatty-acid-CoA thioesterase (dodecanoate) | Dodecanoyl-CoA (n-C12:0CoA) + H2O → CoA + Dodecanoate (n-C12:0) + H+ | cytosol | 3.1.2.2 | ACWM3M_RS22315 [WP_033299166_1] | -
FACOAL140t2pp: Fatty-acid-CoA ligase (tetradecanoate transport via vectoral Co-A coupling) | ATP [cytosol] + CoA [cytosol] + H+ [periplasm] + Tetradecanoate (n-C14:0) [periplasm] → AMP [cytosol] + H+ [cytosol] + Diphosphate [cytosol] + Tetradecanoyl-CoA (n-C14:0CoA) [cytosol] | several | - | ACWM3M_RS23985 [WP_033299605_1] or ACWM3M_RS06165 [WP_033300324_1] or ACWM3M_RS05845 [WP_033300403_1] or ACWM3M_RS28015 [WP_033304632_1] or ACWM3M_RS33125 [WP_033304887_1] or ACWM3M_RS26835 [WP_033305750_1] | -
FACOAE140: Fatty-acid-CoA thioesterase (tetradecanoate) | H2O + Tetradecanoyl-CoA (n-C14:0CoA) → CoA + H+ + Tetradecanoate (n-C14:0) | cytosol | 3.1.2.2 | ACWM3M_RS22315 [WP_033299166_1] or ACWM3M_RS20810 [WP_033305067_1] | -
FACOAL141t2pp: Fatty-acid-CoA ligase (tetradecenoate transport via vectoral Co-A coupling) | ATP [cytosol] + CoA [cytosol] + H+ [periplasm] + Tetradecenoate (n-C14:1) [periplasm] → AMP [cytosol] + H+ [cytosol] + Diphosphate [cytosol] + Tetradecenoyl-CoA (n-C14:1CoA) [cytosol] | several | - | ACWM3M_RS23985 [WP_033299605_1] or ACWM3M_RS06165 [WP_033300324_1] or ACWM3M_RS05845 [WP_033300403_1] or ACWM3M_RS28015 [WP_033304632_1] or ACWM3M_RS33125 [WP_033304887_1] or ACWM3M_RS26835 [WP_033305750_1] | -
FACOAE141: Fatty-acid-CoA thioesterase (tetradecenoate) | H2O + Tetradecenoyl-CoA (n-C14:1CoA) → CoA + H+ + Tetradecenoate (n-C14:1) | cytosol | - | ACWM3M_RS22315 [WP_033299166_1] | -
FACOAL160t2pp: Fatty-acid-CoA ligase (hexadecanoate transport via vectoral Co-A coupling) | ATP [cytosol] + CoA [cytosol] + H+ [periplasm] + Hexadecanoate (n-C16:0) [periplasm] → AMP [cytosol] + H+ [cytosol] + Palmitoyl-CoA (n-C16:0CoA) [cytosol] + Diphosphate [cytosol] | several | - | ACWM3M_RS23985 [WP_033299605_1] or ACWM3M_RS06165 [WP_033300324_1] or ACWM3M_RS05845 [WP_033300403_1] or ACWM3M_RS28015 [WP_033304632_1] or ACWM3M_RS33125 [WP_033304887_1] or ACWM3M_RS26835 [WP_033305750_1] | -
FACOAE160: Fatty-acid-CoA thioesterase (hexadecanoate) | H2O + Palmitoyl-CoA (n-C16:0CoA) → CoA + H+ + Hexadecanoate (n-C16:0) | cytosol | 3.1.2.22 | ACWM3M_RS22315 [WP_033299166_1] or ACWM3M_RS20810 [WP_033305067_1] | -
FACOAL161t2pp: Fatty-acid-CoA ligase (hexadecenoate transport via vectoral Co-A coupling) | ATP [cytosol] + CoA [cytosol] + H+ [periplasm] + Hexadecenoate (n-C16:1) [periplasm] → AMP [cytosol] + H+ [cytosol] + Hexadecenoyl-CoA (n-C16:1CoA) [cytosol] + Diphosphate [cytosol] | several | - | ACWM3M_RS23985 [WP_033299605_1] or ACWM3M_RS06165 [WP_033300324_1] or ACWM3M_RS05845 [WP_033300403_1] or ACWM3M_RS28015 [WP_033304632_1] or ACWM3M_RS33125 [WP_033304887_1] or ACWM3M_RS26835 [WP_033305750_1] | -
FACOAE161: Fatty-acid-CoA thioesterase (hexadecenoate) | H2O + Hexadecenoyl-CoA (n-C16:1CoA) → CoA + H+ + Hexadecenoate (n-C16:1) | cytosol | - | ACWM3M_RS22315 [WP_033299166_1] or ACWM3M_RS20810 [WP_033305067_1] | -
FACOAL180t2pp: Fatty-acid-CoA ligase (octadecanoate transport via vectoral Co-A coupling) | ATP [cytosol] + CoA [cytosol] + H+ [periplasm] + Octadecanoate (n-C18:0) [periplasm] → AMP [cytosol] + H+ [cytosol] + Diphosphate [cytosol] + Stearoyl-CoA (n-C18:0CoA) [cytosol] | several | - | ACWM3M_RS23985 [WP_033299605_1] or ACWM3M_RS06165 [WP_033300324_1] or ACWM3M_RS05845 [WP_033300403_1] or ACWM3M_RS28015 [WP_033304632_1] or ACWM3M_RS33125 [WP_033304887_1] or ACWM3M_RS26835 [WP_033305750_1] | -
FACOAE180: Fatty-acid-CoA thioesterase (octadecanoate) | H2O + Stearoyl-CoA (n-C18:0CoA) → CoA + H+ + Octadecanoate (n-C18:0) | cytosol | 3.1.2.2 | ACWM3M_RS22315 [WP_033299166_1] | -
FACOAL181t2pp: Fatty-acid-CoA ligase (octadecenoate transport via vectoral Co-A coupling) | ATP [cytosol] + CoA [cytosol] + H+ [periplasm] + Octadecenoate (n-C18:1) [periplasm] → AMP [cytosol] + H+ [cytosol] + Octadecenoyl-CoA (n-C18:1CoA) [cytosol] + Diphosphate [cytosol] | several | - | ACWM3M_RS23985 [WP_033299605_1] or ACWM3M_RS06165 [WP_033300324_1] or ACWM3M_RS05845 [WP_033300403_1] or ACWM3M_RS28015 [WP_033304632_1] or ACWM3M_RS33125 [WP_033304887_1] or ACWM3M_RS26835 [WP_033305750_1] | -
FACOAE181: Fatty-acid-CoA thioesterase (octadecenoate) | H2O + Octadecenoyl-CoA (n-C18:1CoA) → CoA + H+ + Octadecenoate (n-C18:1) | cytosol | - | ACWM3M_RS22315 [WP_033299166_1] | -
FACOAL60t2pp: Fatty-acid-CoA ligase (hexanoate transport via vectoral Co-A coupling) | ATP [cytosol] + CoA [cytosol] + H+ [periplasm] + Hexanoate (n-C6:0) [periplasm] → AMP [cytosol] + H+ [cytosol] + Hexanoyl-CoA (n-C6:0CoA) [cytosol] + Diphosphate [cytosol] | several | - | ACWM3M_RS23985 [WP_033299605_1] or ACWM3M_RS06165 [WP_033300324_1] or ACWM3M_RS05845 [WP_033300403_1] or ACWM3M_RS28015 [WP_033304632_1] or ACWM3M_RS33125 [WP_033304887_1] or ACWM3M_RS26835 [WP_033305750_1] | -
FACOAE60: Fatty-acid-CoA thioesterase (hexanoate) | H2O + Hexanoyl-CoA (n-C6:0CoA) → CoA + H+ + Hexanoate (n-C6:0) | cytosol | - | ACWM3M_RS22315 [WP_033299166_1] | -
FACOAL80t2pp: Fatty-acid-CoA ligase (octanoate transport via vectoral Co-A coupling) | ATP [cytosol] + CoA [cytosol] + H+ [periplasm] + Octanoate (n-C8:0) [periplasm] → AMP [cytosol] + H+ [cytosol] + Octanoyl-CoA (n-C8:0CoA) [cytosol] + Diphosphate [cytosol] | several | - | ACWM3M_RS23985 [WP_033299605_1] or ACWM3M_RS06165 [WP_033300324_1] or ACWM3M_RS05845 [WP_033300403_1] or ACWM3M_RS28015 [WP_033304632_1] or ACWM3M_RS33125 [WP_033304887_1] or ACWM3M_RS26835 [WP_033305750_1] | -
FACOAE80: Fatty-acid-CoA thioesterase (octanoate) | H2O + Octanoyl-CoA (n-C8:0CoA) → CoA + H+ + Octanoate (n-C8:0) | cytosol | - | ACWM3M_RS22315 [WP_033299166_1] | -
G1PACT: Glucosamine-1-phosphate N-acetyltransferase | Acetyl-CoA + D-Glucosamine 1-phosphate → N-Acetyl-D-glucosamine 1-phosphate + CoA + H+ | cytosol | 2.3.1.157 | glmU [WP_033301365_1] | -
UAGDP: UDP-N-acetylglucosamine diphosphorylase | N-Acetyl-D-glucosamine 1-phosphate + H+ + UTP → Diphosphate + UDP-N-acetyl-D-glucosamine | cytosol | 2.7.7.23 | glmU [WP_033301365_1] | -
UAGCVT: UDP-N-acetylglucosamine 1-carboxyvinyltransferase | Phosphoenolpyruvate + UDP-N-acetyl-D-glucosamine → Phosphate + UDP-N-acetyl-3-O-(1-carboxyvinyl)-D-glucosamine | cytosol | 2.5.1.7 | murA [WP_014155976_1] or relB [WP_033302159_1] | -
UAPGR: UDP-N-acetylenolpyruvoylglucosamine reductase | H+ + NADPH + UDP-N-acetyl-3-O-(1-carboxyvinyl)-D-glucosamine → NADP+ + UDP-N-acetylmuramate | cytosol | 1.3.1.98 | ACWM3M_RS14055 [WP_033297577_1] | -
UAMAS: UDP-N-acetylmuramoyl-L-alanine synthetase | L-Alanine + ATP + UDP-N-acetylmuramate → ADP + H+ + Phosphate + UDP-N-acetylmuramoyl-L-alanine | cytosol | 6.3.2.8 | murC [WP_033300116_1] | -
UAMAGS: UDP-N-acetylmuramoyl-L-alanyl-D-glutamate synthetase | ATP + D-Glutamate + UDP-N-acetylmuramoyl-L-alanine → ADP + H+ + Phosphate + UDP-N-acetylmuramoyl-L-alanyl-D-glutamate | cytosol | 6.3.2.9 | WP_078598213.1 | -
UAAGDS: UDP-N-acetylmuramoyl-L-alanyl-D-glutamyl-meso-2,6-diaminopimelate synthetase | Meso-2,6-Diaminoheptanedioate + ATP + UDP-N-acetylmuramoyl-L-alanyl-D-glutamate → ADP + H+ + Phosphate + UDP-N-acetylmuramoyl-L-alanyl-D-gamma-glutamyl-meso-2,6-diaminopimelate | cytosol | 6.3.2.13 | ACWM3M_RS30355 [WP_033300993_1] or ACWM3M_RS02775 [WP_033302943_1] or ACWM3M_RS25740 [WP_078598200_1] | -
GALUi: UTP-glucose-1-phosphate uridylyltransferase (irreversible) | D-Glucose 1-phosphate + H+ + UTP → Diphosphate + UDPglucose | cytosol | 2.7.7.9 | galU [WP_033301489_1] or ACWM3M_RS08435 [WP_033301833_1] | -
UDPGD: UDPglucose 6-dehydrogenase | H2O + 2 NAD+ + UDPglucose → 3 H+ + 2 NADH + UDP-D-glucuronate | cytosol | 1.1.1.22 | ACWM3M_RS13530 [WP_033297647_1] or ACWM3M_RS20790 [WP_033305070_1] | -
GF6PTA: Glutamine-fructose-6-phosphate transaminase | D-Fructose 6-phosphate + L-Glutamine → D-Glucosamine 6-phosphate + L-Glutamate | cytosol | 2.6.1.16 | glmS [WP_033297622_1] or glmS [WP_033299134_1] | -
PGAMT: Phosphoglucosamine mutase | D-Glucosamine 1-phosphate ⇌ D-Glucosamine 6-phosphate | cytosol | 5.4.2.10 | - | -
GLUR: Glutamate racemase | D-Glutamate ⇌ L-Glutamate | cytosol | 5.1.1.3 | ACWM3M_RS32030 [WP_033304717_1] | -
MDDCP5ex: Murein D,D-carboxypeptidase (murein5p3p) (periplasm) | H2O + Two linked disacharide pentapeptide and tripeptide murein units (uncrosslinked, middle of chain) → D-Alanine + Two linked disacharide tetrapeptide and tripeptide murein units (uncrosslinked, middle of chain) | extracellular space | 3.4.16.4 | ACWM3M_RS17745 [WP_033296708_1] | -
MI1PP: Myo-inositol 1-phosphatase | H2O + 1D-myo-Inositol 1-phosphate → Myo-Inositol + Phosphate | cytosol | 3.1.3.25 | hisN [WP_033298167_1] or ACWM3M_RS08330 [WP_033301862_1] or ACWM3M_RS05535 [WP_033303878_1] | -
UDCPDP: Undecaprenyl-diphosphatase | H2O + Undecaprenyl diphosphate → H+ + Phosphate + Undecaprenyl phosphate | cytosol | - | ACWM3M_RS15950 [WP_033297056_1] or ACWM3M_RS29955 [WP_033301159_1] or ACWM3M_RS03805 [WP_033302673_1] | -
GDPMNP: GDP-mannose phyrophosphatase | GDP-D-mannose + H2O → GMP + 2 H+ + D-Mannose 1-phosphate | cytosol | 3.6.1.21 | ACWM3M_RS05995 [WP_033300365_1] | -
MAN1PT2: Mannose-1-phosphate guanylyltransferase (GDP) | GDP + H+ + D-Mannose 1-phosphate → GDP-D-mannose + Phosphate | cytosol | 2.7.7.22 | manB [WP_033305059_1] | -